Organism: Carnobacterium iners. Proteins placed by automatic annotation (unreviewed entries).

Sub-pathway: D-ribose 5-phosphate from D-ribulose 5-phosphate (non-oxidative stage)
Step 1 of 1: ribose-5-phosphate isomerase (EC 5.3.1.6). Genes: rpiA (SAMN04488700_1296, A0A1X7N4J1)
  aldehydo-D-ribose 5-phosphate = D-ribulose 5-phosphate [RHEA:14657]

Sub-pathway: D-ribulose 5-phosphate from D-glucose 6-phosphate (oxidative stage)
Step 1 of 3: glucose-6-phosphate dehydrogenase (NADP(+)) (EC 1.1.1.49); glucose-6-phosphate dehydrogenase [NAD(P)(+)] (EC 1.1.1.363). Genes: zwf (SAMN04488700_0829, A0A1X7MTC6), zwf (SAMN04488700_2030, A0A1X7NIT7)
  D-glucose 6-phosphate + NADP(+) = 6-phospho-D-glucono-1,5-lactone + NADPH + H(+) [RHEA:15841]
Step 3 of 3: phosphogluconate dehydrogenase (NADP(+)-dependent, decarboxylating) (EC 1.1.1.44). Genes: SAMN04488700_2378 (A0A1X7NQU2)
  6-phospho-D-gluconate + NADP(+) = D-ribulose 5-phosphate + CO2 + NADPH [RHEA:10116]

Pathway: pentose phosphate pathway (carbohydrate degradation) in Carnobacterium iners.
